AGORA2 Bacteroides barnesiae DSM 18169 JCM 13652: Pyruvate metabolism
Organism: Bacteroides barnesiae DSM 18169 JCM 13652
9 reactions and 10 genes.

1. acetate kinase, EC 2.7.2.1
   Acetate + ATP ⇌ Acetyl phosphate + ADP  (cytosol)
   Genes: C510_RS0112440

2. phosphotransacetylase, EC 2.3.1.8
   Acetyl-CoA + phosphate ⇌ Acetyl phosphate + CoA  (cytosol)
   Genes: pta

3. alcohol dehydrogenase (glycerol), EC 1.1.1.1
   D-Glyceraldehyde + H+ + NADH ⇌ Glycerol + NAD+  (cytosol)
   Genes: C510_RS0113705 or C510_RS0104405

4. D-Lactate Dehydrogenase, EC 1.1.1.28
   D-lactate + NAD+ ⇌ H+ + NADH + Pyruvate  (cytosol)

5. pyruvate formate lyase, EC 2.3.1.54
   CoA + Pyruvate → Acetyl-CoA + Formate  (cytosol)
   Genes: pflB or pflA

6. Acetyl-CoA:carbon-dioxide ligase (ADP-forming), EC 6.4.1.2
   Acetyl-CoA + Carboxybiotin-carboxyl-carrier protein → Holocarboxylase (biotin covalent bound to Lys residue of apoC) + Malonyl-CoA  (cytosol)
   Genes: C510_RS0106600 and C510_RS0106600

7. Pyruvate-flavodoxin oxidoreductase (EC 1.2.7.-), EC 1.2.7.1
   Acetyl-CoA + CO2 + Reduced ferredoxin ⇌ CoA + Oxidized ferredoxin + H+ + Pyruvate  (cytosol)
   Genes: nifJ

8. Lactoylglutathione Lyase, EC 4.4.1.5
   Reduced glutathione + methylglyoxal → (R)-S-lactoylglutathionate(1-)  (cytosol)
   Genes: C510_RS0103205

9. Malic Enzyme (NADP), EC 1.1.1.40
   L-malate + NADP+ → CO2 + NADPH + Pyruvate  (cytosol)
   Genes: C510_RS0101355